Organism: Glycine max
Source: MapMan bin assignment (MapMan store resource 533)

Genes assigned to this bin (2):
- LOC100796217 (WD-40 repeat-containing protein MSI1)
- LOC100127416 (MSI1)

MapMan bin: Chromatin organisation > post-translational histone modification > histone methylation > lysine methylation > class-I histone methyltransferase activities > PRC2 histone methylation complex > VRN/FIS/EMF core subcomplexes > component MSI1
Identifier: 12.3.1.1.2.1.1.1
Parent bin: Chromatin organisation > post-translational histone modification > histone methylation > lysine methylation > class-I histone methyltransferase activities > PRC2 histone methylation complex > VRN/FIS/EMF core subcomplexes
